Siroheme biosynthesis in Candidatus Accumulibacter regalis

Class: Porphyrin-containing compound metabolism. Proteins placed by automatic annotation (unreviewed entries).

Other members. Genes: cysG (AW11_03205, A0A011QBE8)
